CTP biosynthesis via salvage pathway in Orenia marismortui

Class: Pyrimidine metabolism. Proteins placed by automatic annotation (unreviewed entries).

Sub-pathway: CTP from cytidine
Step 1 of 3: uridine/cytidine kinase (EC 2.7.1.48). Genes: udk (C7959_1365, A0A4R8GWY8)
  uridine + ATP = UMP + ADP + H(+) [RHEA:16825]
  cytidine + ATP = CMP + ADP + H(+) [RHEA:24674]
